Dimethylallyl diphosphate biosynthesis in Haloterrigena alkaliphila

Class: Isoprenoid biosynthesis. Proteins placed by automatic annotation (unreviewed entries).

Other members. Genes: J0X25_11060 (A0A8A2VCM2)
